TCA cycle II (plants and fungi)

Organism: Cucumis melo
Source: MuskmelonCyc enzyme list, placed on PMN pathways by enzyme name (computationally predicted pathway/genome database)

Identifier: PWY-5690
Synonyms: TCA cycle -- aerobic respiration; tricarboxylic acid cycle; citric acid cycle; Szent-Gyorgyi-Krebs cycle; Krebs cycle
Pathway class: TCA cycle
Part of: superpathway of cytosolic glycolysis (plants), pyruvate dehydrogenase and TCA cycle
Evidence in the reference record: computational

Summary (from the reference record of this pathway):
One of the main differences between the eukaryotic TCA cycle (described in this pathway) and the prokaryotic TCA cycle I (prokaryotic) is that the later contains an alternative route between (S)-malate and oxaloacetate, catalyzed by the enzyme malate:quinone oxidoreductase (EC 1.1.99.16). That enzyme is found in some bacteria, but is absence from most eukaryotes, in which the reaction is catalyzed only by the mitochondrial malate dehydrogenase (EC 1.1.1.37). Another difference concerns the enzyme isocitrate dehydrogenase. Prokaryotes possess only an isocitrate dehydrogenase (NADP-dependent) form, which supports both respiration via the TCA cycle and glutamate biosynthesis for anabolic reactions. Eukaryotes, on the other hand, have two types of the enzyme - NADP-dependent forms (EC 1.1.1.42) and NAD-dependent forms (EC 1.1.1.41). It has been shown that the NADP-dependent enzymes are involved primarily in glutamate biosynthesis, while the NAD-dependent enzymes are involved in respiration [PMID 2198251].

Reaction steps:
1. fumarate + H2O <=> (S)-malate (EC 4.2.1.2; FUMHYDR-RXN)
   enzyme: fumarase C, encoded by MELO3C017938.2
   follows step 9
2. (S)-malate + NAD+ <=> oxaloacetate + NADH + H+ (EC 1.1.1.37; MALATE-DEH-RXN)
   enzyme: malate dehydrogenase, encoded by MELO3C016095.2, MELO3C007674.2, MELO3C033910.2, MELO3C012389.2, MELO3C000258.2, MELO3C016050.2, MELO3C024441.2, MELO3C015407.2, MELO3C017175.2, MELO3C011129.2, MELO3C022537.2, MELO3C013000.2, MELO3C035566.2, MELO3C022998.2, MELO3C005968.2, MELO3C006261.2
3. acetyl-CoA + H2O + oxaloacetate => citrate + coenzyme A + H+ (EC 2.3.3.3, 2.3.3.16, 2.3.3.1; CITSYN-RXN)
   enzyme: citrate synthase, encoded by MELO3C023506.2, MELO3C019711.2
4. citrate <=> cis-aconitate + H2O (EC 4.2.1.3; ACONITATEDEHYDR-RXN)
   enzyme: aconitase, encoded by MELO3C013743.2, MELO3C032251.2, MELO3C007942.2, MELO3C018816.2
5. cis-aconitate + H2O <=> D-threo-isocitrate (EC 4.2.1.3; ACONITATEHYDR-RXN)
   enzyme: aconitase, encoded by MELO3C013743.2, MELO3C032251.2, MELO3C007942.2, MELO3C018816.2
6. NAD+ + D-threo-isocitrate => 2-oxoglutarate + NADH + CO2 (EC 1.1.1.286, 1.1.1.41; ISOCITRATE-DEHYDROGENASE-NAD+-RXN)
   enzyme: isocitrate dehydrogenase, encoded by MELO3C007968.2, MELO3C014221.2, MELO3C021563.2, MELO3C025076.2, MELO3C013505.2
7. 2-oxoglutarate + coenzyme A + NAD+ => succinyl-CoA + CO2 + NADH (EC 1.2.1.105; 2OXOGLUTARATEDEH-RXN)
   no enzyme is linked to this step in the database
8. succinyl-CoA + ADP + phosphate <=> succinate + coenzyme A + ATP (EC 6.2.1.5; SUCCCOASYN-RXN)
   enzyme: succinyl-CoA synthetase, encoded by MELO3C022382.2, MELO3C002167.2
9. an electron-transfer quinone + succinate [in] <=> an electron-transfer quinol + fumarate [in] (EC 1.3.5.1; RXN-14971; location: inner membrane (sensu Gram-negative Bacteria))
   enzyme: succinate dehydrogenase, encoded by MELO3C014824.2, MELO3C017560.2, MELO3C017585.2, MELO3C017586.2, MELO3C015091.2, MELO3C017115.2, MELO3C010886.2

Genes (37): MELO3C017938.2, MELO3C016095.2, MELO3C007674.2, MELO3C033910.2, MELO3C012389.2, MELO3C000258.2, MELO3C016050.2, MELO3C024441.2, MELO3C015407.2, MELO3C017175.2, MELO3C011129.2, MELO3C022537.2, MELO3C013000.2, MELO3C035566.2, MELO3C022998.2, MELO3C005968.2, MELO3C006261.2, MELO3C023506.2, MELO3C019711.2, MELO3C013743.2, MELO3C032251.2, MELO3C007942.2, MELO3C018816.2, MELO3C007968.2, MELO3C014221.2, MELO3C021563.2, MELO3C025076.2, MELO3C013505.2, MELO3C022382.2, MELO3C002167.2, MELO3C014824.2, MELO3C017560.2, MELO3C017585.2, MELO3C017586.2, MELO3C015091.2, MELO3C017115.2, MELO3C010886.2
